Glutathione biosynthesis in secondary endosymbiont of Ctenarytaina eucalypti

Class: Sulfur metabolism. Proteins placed by automatic annotation (unreviewed entries).

Sub-pathway: glutathione from L-cysteine and L-glutamate
Step 1 of 2: glutamate--cysteine ligase (EC 6.3.2.2). Genes: gshA (A359_00620, J3TEX0)
  L-cysteine + L-glutamate + ATP = gamma-L-glutamyl-L-cysteine + ADP + phosphate + H(+) [RHEA:13285]
Step 2 of 2: glutathione synthase (EC 6.3.2.3). Genes: gshB (A359_09180, J3YSL7)
  gamma-L-glutamyl-L-cysteine + glycine + ATP = glutathione + ADP + phosphate + H(+) [RHEA:13557]
